Other glycan degradation - Petromyzon marinus (sea lamprey)
KEGG pathway pmrn00511
Organism: Petromyzon marinus (sea lamprey) (Eukaryotes > Animals > other Vertebrates > Jawless fishes)
Genes are placed on KEGG's reference pathway by orthology. The organism may not use every step.
Class: Metabolism > Glycan biosynthesis and metabolism

Genes:
* 116944885: sialidase-1-like isoform X1 [K01186; EC 3.2.1.18]
* NEU1 (116948059): sialidase-1 [K01186; EC 3.2.1.18]
* MAN2C1 (116950516): alpha-mannosidase 2C1 isoform X1 [K01191; EC 3.2.1.24]
* MANBA (116951065): beta-mannosidase isoform X1 [K01192; EC 3.2.1.25]
* GBA1 (116942047): lysosomal acid glucosylceramidase isoform X1 [K01201; EC 3.2.1.45]
* FUCA1 (116945167): tissue alpha-L-fucosidase [K01206; EC 3.2.1.51]
* ENGASE (116955080): cytosolic endo-beta-N-acetylglucosaminidase [K01227; EC 3.2.1.96]
* AGA (116953159): N(4)-(beta-N-acetylglucosaminyl)-L-asparaginase isoform X1 [K01444; EC 3.5.1.26]
* 116943958: beta-galactosidase-like [K12309; EC 3.2.1.23]
* MAN2B1 (116950917): lysosomal alpha-mannosidase [K12311; EC 3.2.1.24]
* MAN2B2 (116940510): epididymis-specific alpha-mannosidase [K12312; EC 3.2.1.24]
* 116952503: LOW QUALITY PROTEIN: sialidase-3-like [K12357; EC 3.2.1.18]
* 116952583: sialidase-3-like [K12357; EC 3.2.1.18]
* 116939875: beta-hexosaminidase subunit alpha-like isoform X1 [K12373; EC 3.2.1.52]
* HEXD (116946185): LOW QUALITY PROTEIN: hexosaminidase D [K14459; EC 3.2.1.52]
* GBA2 (116941948): non-lysosomal glucosylceramidase [K17108; EC 3.2.1.45]
